A KEGG organism pathway
Organism: Bifidobacterium bifidum S17 (Prokaryotes > Bacteria > Actinomycetota > Bifidobacterium)
Projected from a reference pathway through KEGG orthologs, so not all of it need apply to this organism.

Reactions
  UDP-N-acetyl-alpha-D-glucosamine => UDP-N-acetyl-3-(1-carboxyvinyl)-D-glucosamine. Phosphoenolpyruvate + UDP-N-acetyl-alpha-D-glucosamine <=> UDP-N-acetyl-3-(1-carboxyvinyl)-D-glucosamine + Orthophosphate (R00660, EC 2.5.1.7). Catalysed by UDP-N-acetylglucosamine 1-carboxyvinyltransferase: murA (BBIF_0239).
  UDP-N-acetyl-3-(1-carboxyvinyl)-D-glucosamine => UDP-N-acetylmuramate. UDP-N-acetylmuramate + NAD+ <=> UDP-N-acetyl-3-(1-carboxyvinyl)-D-glucosamine + NADH + H+ (R03191, EC 1.3.1.98). Catalysed by UDP-N-acetylmuramate dehydrogenase: murB (BBIF_1521).
  UDP-N-acetylmuramate => UDP-N-acetylmuramoyl-L-alanine. ATP + UDP-N-acetylmuramate + L-Alanine <=> ADP + Orthophosphate + UDP-N-acetylmuramoyl-L-alanine (R03193, EC 6.3.2.8). Catalysed by UDP-N-acetylmuramate--alanine ligase: murC (BBIF_0581).
  UDP-N-acetylmuramoyl-L-alanine => UDP-N-acetylmuramoyl-L-alanyl-D-glutamate. ATP + UDP-N-acetylmuramoyl-L-alanine + D-Glutamate <=> ADP + Orthophosphate + UDP-N-acetylmuramoyl-L-alanyl-D-glutamate (R02783, EC 6.3.2.9). Catalysed by UDP-N-acetylmuramoylalanine--D-glutamate ligase: murD1 (BBIF_0578).
  UDP-N-acetylmuramoyl-L-alanyl-gamma-D-glutamyl-L-lysine + D-Alanyl-D-alanine => UDPMurNAc(oyl-L-Ala-D-gamma-Glu-L-Lys-D-Ala-D-Ala). ATP + UDP-N-acetylmuramoyl-L-alanyl-gamma-D-glutamyl-L-lysine + D-Alanyl-D-alanine <=> ADP + Orthophosphate + UDPMurNAc(oyl-L-Ala-D-gamma-Glu-L-Lys-D-Ala-D-Ala) (R04573, EC 6.3.2.10). Catalysed by UDP-N-acetylmuramoyl-tripeptide--D-alanyl-D-alanine ligase: murF (BBIF_0576).
  UDPMurNAc(oyl-L-Ala-D-gamma-Glu-L-Lys-D-Ala-D-Ala) + di-trans,poly-cis-Undecaprenyl phosphate => MurAc(oyl-L-Ala-D-gamma-Glu-L-Lys-D-Ala-D-Ala)-diphospho-undecaprenol. UDPMurNAc(oyl-L-Ala-D-gamma-Glu-L-Lys-D-Ala-D-Ala) + di-trans,poly-cis-Undecaprenyl phosphate <=> UMP + MurAc(oyl-L-Ala-D-gamma-Glu-L-Lys-D-Ala-D-Ala)-diphospho-undecaprenol (R05629, EC 2.7.8.13). Catalysed by phospho-N-acetylmuramoyl-pentapeptide-transferase: murX (BBIF_0577).
  MurAc(oyl-L-Ala-D-gamma-Glu-L-Lys-D-Ala-D-Ala)-diphospho-undecaprenol => Undecaprenyl-diphospho-N-acetylmuramoyl-(N-acetylglucosamine)-L-alanyl-gamma-D-glutamyl-L-lysyl-D-alanyl-D-alanine. MurAc(oyl-L-Ala-D-gamma-Glu-L-Lys-D-Ala-D-Ala)-diphospho-undecaprenol + UDP-N-acetyl-alpha-D-glucosamine <=> Undecaprenyl-diphospho-N-acetylmuramoyl-(N-acetylglucosamine)-L-alanyl-gamma-D-glutamyl-L-lysyl-D-alanyl-D-alanine + UDP (R05662, EC 2.4.1.227). Catalysed by UDP-N-acetylglucosamine--N-acetylmuramyl-(pentapeptide) pyrophosphoryl-undecaprenol N-acetylglucosamine transferase: murG (BBIF_0580).
  Undecaprenyl-diphospho-N-acetylmuramoyl-(N-acetylglucosamine)-L-alanyl-gamma-D-glutamyl-L-lysyl-D-alanyl-D-alanine => Undecaprenyl-diphospho-N-acetylmuramoyl-(N-acetylglucosamine)-L-alanyl-D-isoglutaminyl-L-lysyl-D-alanyl-D-alanine. ATP + Undecaprenyl-diphospho-N-acetylmuramoyl-(N-acetylglucosamine)-L-alanyl-gamma-D-glutamyl-L-lysyl-D-alanyl-D-alanine + Ammonia <=> ADP + Orthophosphate + Undecaprenyl-diphospho-N-acetylmuramoyl-(N-acetylglucosamine)-L-alanyl-D-isoglutaminyl-L-lysyl-D-alanyl-D-alanine (R05030, EC 6.3.5.13). Catalysed by lipid II isoglutaminyl synthase (glutamine-hydrolysing): BBIF_1628; lipid II isoglutaminyl synthase (glutamine-hydrolysing): murE (BBIF_1629).
  UDP-N-acetylmuramoyl-L-alanyl-D-glutamate => UDP-N-acetylmuramoyl-L-alanyl-gamma-D-glutamyl-meso-2,6-diaminopimelate. ATP + UDP-N-acetylmuramoyl-L-alanyl-D-glutamate + meso-2,6-Diaminoheptanedioate <=> ADP + Orthophosphate + UDP-N-acetylmuramoyl-L-alanyl-gamma-D-glutamyl-meso-2,6-diaminopimelate (R02788, EC 6.3.2.13). Catalysed by UDP-N-acetylmuramoyl-L-alanyl-D-glutamate--2,6-diaminopimelate ligase: BBIF_0605.
  UDP-N-acetylmuramoyl-L-alanyl-gamma-D-glutamyl-meso-2,6-diaminopimelate + D-Alanyl-D-alanine => UDP-N-acetylmuramoyl-L-alanyl-D-glutamyl-6-carboxy-L-lysyl-D-alanyl-D-alanine. ATP + UDP-N-acetylmuramoyl-L-alanyl-gamma-D-glutamyl-meso-2,6-diaminopimelate + D-Alanyl-D-alanine <=> ADP + Orthophosphate + UDP-N-acetylmuramoyl-L-alanyl-D-glutamyl-6-carboxy-L-lysyl-D-alanyl-D-alanine (R04617, EC 6.3.2.10). Catalysed by UDP-N-acetylmuramoyl-tripeptide--D-alanyl-D-alanine ligase: murF.
  UDP-N-acetylmuramoyl-L-alanyl-D-glutamyl-6-carboxy-L-lysyl-D-alanyl-D-alanine + di-trans,poly-cis-Undecaprenyl phosphate => Undecaprenyl-diphospho-N-acetylmuramoyl-L-alanyl-D-glutamyl-meso-2,6-diaminopimeloyl-D-alanyl-D-alanine. UDP-N-acetylmuramoyl-L-alanyl-D-glutamyl-6-carboxy-L-lysyl-D-alanyl-D-alanine + di-trans,poly-cis-Undecaprenyl phosphate <=> UMP + Undecaprenyl-diphospho-N-acetylmuramoyl-L-alanyl-D-glutamyl-meso-2,6-diaminopimeloyl-D-alanyl-D-alanine (R05630, EC 2.7.8.13). Catalysed by phospho-N-acetylmuramoyl-pentapeptide-transferase: murX.
  Undecaprenyl-diphospho-N-acetylmuramoyl-L-alanyl-D-glutamyl-meso-2,6-diaminopimeloyl-D-alanyl-D-alanine => Undecaprenyl-diphospho-N-acetylmuramoyl-(N-acetylglucosamine)-L-alanyl-D-glutamyl-meso-2,6-diaminopimeloyl-D-alanyl-D-alanine. Undecaprenyl-diphospho-N-acetylmuramoyl-L-alanyl-D-glutamyl-meso-2,6-diaminopimeloyl-D-alanyl-D-alanine + UDP-N-acetyl-alpha-D-glucosamine <=> Undecaprenyl-diphospho-N-acetylmuramoyl-(N-acetylglucosamine)-L-alanyl-D-glutamyl-meso-2,6-diaminopimeloyl-D-alanyl-D-alanine + UDP (R05032, EC 2.4.1.227). Catalysed by UDP-N-acetylglucosamine--N-acetylmuramyl-(pentapeptide) pyrophosphoryl-undecaprenol N-acetylglucosamine transferase: murG.
  UDP-N-acetyl-3-(1-carboxyvinyl)-D-glucosamine => UDP-N-acetylmuramate. UDP-N-acetylmuramate + NADP+ <=> UDP-N-acetyl-3-(1-carboxyvinyl)-D-glucosamine + NADPH + H+ (R03192, EC 1.3.1.98). Catalysed by UDP-N-acetylmuramate dehydrogenase: murB.
  D-Alanine <=> D-Alanyl-D-alanine. ATP + 2 D-Alanine <=> ADP + Orthophosphate + D-Alanyl-D-alanine (R01150, EC 6.3.2.4). Catalysed by D-alanine-D-alanine ligase: ddlA (BBIF_0283).
  trans,trans-Farnesyl diphosphate => di-trans,poly-cis-Undecaprenyl diphosphate. trans,trans-Farnesyl diphosphate + 8 Isopentenyl diphosphate <=> di-trans,poly-cis-Undecaprenyl diphosphate + 8 Diphosphate (R06447, EC 2.5.1.31). Catalysed by undecaprenyl diphosphate synthase: uppS (BBIF_0534).
  di-trans,poly-cis-Undecaprenyl diphosphate => di-trans,poly-cis-Undecaprenyl phosphate. di-trans,poly-cis-Undecaprenyl diphosphate + H2O <=> di-trans,poly-cis-Undecaprenyl phosphate + Orthophosphate (R05627, EC 3.6.1.27). Catalysed by undecaprenyl-diphosphatase: bacA (BBIF_0968).

Other genes on the map
  fts1 (BBIF_0574): Peptidoglycan synthetase FtsI, penicillin-binding protein [K03587; EC 3.4.16.4]
  pbp1 (BBIF_0137): Penicillin binding transpeptidase [K05364]
  BBIF_1391: D-alanyl-D-alanine carboxypeptidase [K07259; EC 3.4.16.4, 3.4.21.-]
  BBIF_0993: D-alanyl-D-alanine carboxypeptidase [K07260; EC 3.4.17.14]

The pathway described above: Peptidoglycan biosynthesis - Bifidobacterium bifidum S17
KEGG pathway bbi00550
Class: Metabolism > Glycan biosynthesis and metabolism
